Ectoine biosynthesis in Actinia tenebrosa

Class: Amine and polyamine biosynthesis. Proteins placed by automatic annotation (unreviewed entries).

Sub-pathway: L-ectoine from L-aspartate 4-semialdehyde
Step 3 of 3: ectoine synthase (EC 4.2.1.108). Genes: LOC116291205 (A0A6P8HNF3)
  (2S)-4-acetamido-2-aminobutanoate = L-ectoine + H2O [RHEA:17281]
